Isopentenyl diphosphate biosynthesis via DXP pathway in Hydrococcus rivularis NIES-593

Class: Isoprenoid biosynthesis. Proteins placed by automatic annotation (unreviewed entries).

Sub-pathway: isopentenyl diphosphate from 1-deoxy-D-xylulose 5-phosphate
Step 1 of 6: 1-deoxy-D-xylulose-5-phosphate reductoisomerase (EC 1.1.1.267). Genes: dxr (NIES593_20305, A0A1U7H8X2)
  2-C-methyl-D-erythritol 4-phosphate + NADP(+) = 1-deoxy-D-xylulose 5-phosphate + NADPH + H(+) [RHEA:13717]
Step 2 of 6: 2-C-methyl-D-erythritol 4-phosphate cytidylyltransferase (EC 2.7.7.60). Genes: ispD (NIES593_01745, A0A1U7HT87)
  2-C-methyl-D-erythritol 4-phosphate + CTP + H(+) = 4-CDP-2-C-methyl-D-erythritol + diphosphate [RHEA:13429]
Step 3 of 6: 4-(cytidine 5'-diphospho)-2-C-methyl-D-erythritol kinase (EC 2.7.1.148). Genes: ispE (NIES593_12390, A0A1U7HGA2)
  4-CDP-2-C-methyl-D-erythritol + ATP = 4-CDP-2-C-methyl-D-erythritol 2-phosphate + ADP + H(+) [RHEA:18437]
Step 4 of 6: 2-C-methyl-D-erythritol 2,4-cyclodiphosphate synthase (EC 4.6.1.12). Genes: ispF (NIES593_18700, A0A1U7HA60)
  4-CDP-2-C-methyl-D-erythritol 2-phosphate = 2-C-methyl-D-erythritol 2,4-cyclic diphosphate + CMP [RHEA:23864]
Step 5 of 6: (E)-4-hydroxy-3-methylbut-2-enyl-diphosphate synthase (ferredoxin) (EC 1.17.7.1). Genes: ispG (NIES593_09125, A0A1U7HJR0)
  (2E)-4-hydroxy-3-methylbut-2-enyl diphosphate + 2 oxidized [2Fe-2S]-[ferredoxin] + H2O = 2-C-methyl-D-erythritol 2,4-cyclic diphosphate + 2 reduced [2Fe-2S]-[ferredoxin] + H(+) [RHEA:26119]
Step 6 of 6: 4-hydroxy-3-methylbut-2-enyl diphosphate reductase (EC 1.17.7.4). Genes: ispH (NIES593_10210, A0A1U7HI29)
  isopentenyl diphosphate + 2 oxidized [2Fe-2S]-[ferredoxin] + H2O = (2E)-4-hydroxy-3-methylbut-2-enyl diphosphate + 2 reduced [2Fe-2S]-[ferredoxin] + 2 H(+) [RHEA:24488]
  dimethylallyl diphosphate + 2 oxidized [2Fe-2S]-[ferredoxin] + H2O = (2E)-4-hydroxy-3-methylbut-2-enyl diphosphate + 2 reduced [2Fe-2S]-[ferredoxin] + 2 H(+) [RHEA:24825]
